Non-homologous end-joining - Streptomyces tubbatahanensis
KEGG pathway stub03450
Organism: Streptomyces tubbatahanensis (Prokaryotes > Bacteria > Actinomycetota > Streptomyces)
Derived from the reference map by orthology, which does not show that the pathway is active here.
Class: Genetic Information Processing > Replication and repair

Nonhomologous end joining (NHEJ) eliminates DNA double-strand breaks (DSBs) by direct ligation. NHEJ involves binding of the KU heterodimer to double-stranded DNA ends, recruitment of DNA-PKcs (MRX complex in yeast), processing of ends, and recruitment of the DNA ligase IV (LIG4)-XRCC4 complex, which brings about ligation. A recent study shows that bacteria accomplish NHEJ using just two proteins (Ku and DNA ligase), whereas eukaryotes require many factors. NHEJ repairs DSBs at all stages of the cell cycle, bringing about the ligation of two DNA DSBs without the need for sequence homology, and so is error-prone.

Genes:
MMF93_28305: Ku protein [K10979]
MMF93_10495: Ku protein [K10979]
ligD (MMF93_10500): non-homologous end-joining DNA ligase [K01971; EC 6.5.1.1]
